Glycogen degradation in Atlantibacter hermannii NBRC 105704

Class: Glycan degradation. Proteins placed by automatic annotation (unreviewed entries).

Other members. Genes: glgX (EH105704_07_00840, H5V3F9)
